Organism: Sphingomonas guangdongensis. Proteins placed by automatic annotation (unreviewed entries).

Member: glutathione gamma-glutamate hydrolase (EC 3.4.19.13); gamma-glutamyltransferase (EC 2.3.2.2). Genes: SAMN06297144_1254 (A0A285QL69)
  an S-substituted glutathione + H2O = an S-substituted L-cysteinylglycine + L-glutamate [RHEA:59468]
  an N-terminal (5-L-glutamyl)-[peptide] + an alpha-amino acid = 5-L-glutamyl amino acid + an N-terminal L-alpha-aminoacyl-[peptide] [RHEA:23904]
  glutathione + H2O = L-cysteinylglycine + L-glutamate [RHEA:28807]

Pathway: glutathione metabolism (sulfur metabolism) in Sphingomonas guangdongensis.
